Lipoprotein biosynthesis (signal peptide cleavage) in Komagataeibacter swingsii

Class: Protein modification. Proteins placed by automatic annotation (unreviewed entries).

Other members. Genes: lspA (CFR76_08875, A0A2V4R1K7)
